Organism: Punica granatum
Source: MapMan bin assignment (PLAZA 5.0)

Genes assigned to this bin (4):
PGR042G1848, PGR142G0653, PGR142G3904, PGR142G4465

MapMan bin: Multi-process regulation > Programmed Cell Death (PCD) system > vacuole-mediated cell death > metacaspase-like regulator (MCP1)
Identifier: 27.2.4.2
Parent bin: Multi-process regulation > Programmed Cell Death (PCD) system > vacuole-mediated cell death
